L-arginine degradation via ADI pathway in Marixanthomonas ophiurae

Class: Amino-acid degradation. Proteins placed by automatic annotation (unreviewed entries).

Sub-pathway: carbamoyl phosphate from L-arginine
Step 1 of 2: arginine deiminase (EC 3.5.3.6). Genes: arcA (DZ858_15090, A0A3E1Q5X5)
  L-arginine + H2O = L-citrulline + NH4(+) [RHEA:19597]
